NAD(+) biosynthesis in Lichenicoccus roseus

Class: Cofactor biosynthesis. Proteins placed by automatic annotation (unreviewed entries).

Sub-pathway: iminoaspartate from L-aspartate (oxidase route)
Step 1 of 1: L-aspartate oxidase (EC 1.4.3.16). Genes: FE263_09800 (A0A5R9J783)
  L-aspartate + O2 = iminosuccinate + H2O2 [RHEA:25876]

Sub-pathway: quinolinate from L-kynurenine
Step 2 of 3: kynureninase (EC 3.7.1.3). Genes: kynU (FE263_03515, A0A5R9J9I5)
  L-kynurenine + H2O = anthranilate + L-alanine + H(+) [RHEA:16813]
  3-hydroxy-L-kynurenine + H2O = 3-hydroxyanthranilate + L-alanine + H(+) [RHEA:25143]

Sub-pathway: quinolinate from iminoaspartate
Step 1 of 1: quinolinate synthase (EC 2.5.1.72). Genes: nadA (FE263_09795, A0A5R9JAG8)
  iminosuccinate + dihydroxyacetone phosphate = quinolinate + phosphate + 2 H2O + H(+) [RHEA:25888]

Sub-pathway: nicotinate D-ribonucleotide from quinolinate
Step 1 of 1: nicotinate-nucleotide diphosphorylase (carboxylating) (EC 2.4.2.19). Genes: FE263_09805 (A0A5R9JDJ4)
  nicotinate beta-D-ribonucleotide + CO2 + diphosphate = quinolinate + 5-phospho-alpha-D-ribose 1-diphosphate + 2 H(+) [RHEA:12733]

Sub-pathway: deamido-NAD(+) from nicotinate D-ribonucleotide
Step 1 of 1: nicotinate-nucleotide adenylyltransferase (EC 2.7.7.18). Genes: nadD (FE263_19605, A0A5R9J324)
  nicotinate beta-D-ribonucleotide + ATP + H(+) = deamido-NAD(+) + diphosphate [RHEA:22860]

Sub-pathway: NAD(+) from deamido-NAD(+) (L-Gln route)
Step 1 of 1: NAD(+) synthase (glutamine-hydrolyzing) (EC 6.3.5.1). Genes: nadE (FE263_06950, A0A5R9J9C7)
  deamido-NAD(+) + L-glutamine + ATP + H2O = L-glutamate + AMP + diphosphate + NAD(+) + H(+) [RHEA:24384]
